Malonyl-CoA biosynthesis in Acinetobacter ursingii ANC 3649

Class: Lipid metabolism. Proteins placed by automatic annotation (unreviewed entries).

Sub-pathway: malonyl-CoA from acetyl-CoA
Step 1 of 1: biotin carboxylase (EC 6.3.4.14). Genes: F942_02242 (N9C1S1)
  N(6)-biotinyl-L-lysyl-[protein] + hydrogencarbonate + ATP = N(6)-carboxybiotinyl-L-lysyl-[protein] + ADP + phosphate + H(+) [RHEA:13501]
Step 1 of 1: acetyl-CoA carboxytransferase (EC 2.1.3.15). Genes: accA (F942_01155, N9C3K6), accD (F942_00442, N9C6Y8)
  N(6)-carboxybiotinyl-L-lysyl-[protein] + acetyl-CoA = N(6)-biotinyl-L-lysyl-[protein] + malonyl-CoA [RHEA:54728]
